Lycopene biosynthesis in Gossypium tomentosum

Class: Carotenoid biosynthesis. Proteins placed by automatic annotation (unreviewed entries).

Member: 15-cis-phytoene desaturase (EC 1.3.5.5). Genes: ES332_D10G160300v1 (A0A5D2J504), ES332_A10G156500v1 (A0A5D2NQF7)
  2 a plastoquinone + 15-cis-phytoene = 9,9',15-tri-cis-zeta-carotene + 2 a plastoquinol [RHEA:30287]
Member: 9,9'-di-cis-zeta-carotene desaturase (EC 1.3.5.6). Genes: ES332_D13G215400v1 (A0A5D2HZM6), ES332_D11G307600v1 (A0A5D2IUH2), ES332_A13G206800v1 (A0A5D2MQB8), ES332_A11G294700v1 (A0A5D2NGR8)
  9,9'-di-cis-zeta-carotene + 2 a quinone = 7,7',9,9'-tetra-cis-lycopene + 2 a quinol [RHEA:30955]
Member: prolycopene isomerase (EC 5.2.1.13). Genes: ES332_D01G160900v1 (A0A5D2MA24)
  7,7',9,9'-tetra-cis-lycopene = all-trans-lycopene [RHEA:30971]
Other members. Genes: ES332_A01G157800v1 (A0A5D2RRZ0)
